# RNA biosynthesis > transcriptional regulation > transcription factor (CAMTA)

Organism: Lotus japonicus
Source: MapMan bin assignment (MapMan store resource 543)

Genes assigned to this bin (7):
lotjagi4g1v0396800, lotjagi6g1v0102000, lotjagi4g1v0035100, lotjagi4g1v0335500, lotjagi6g1v0352600, lotjagi4g1v0367100, lotjagi6g1v0256600

Identifier: 15.5.26
Parent bin: RNA biosynthesis > transcriptional regulation
